Isopentenyl diphosphate biosynthesis via mevalonate pathway in Erysiphe pulchra

Class: Isoprenoid biosynthesis. Proteins placed by automatic annotation (unreviewed entries).

Sub-pathway: isopentenyl diphosphate from (R)-mevalonate
Step 1 of 3: mevalonate kinase (EC 2.7.1.36). Genes: EPUL_003039 (A0A2S4PTH5)
  (R)-mevalonate + ATP = (R)-5-phosphomevalonate + ADP + H(+) [RHEA:17065]
Step 2 of 3: phosphomevalonate kinase (EC 2.7.4.2). Genes: EPUL_000084 (A0A2S4Q1Y5)
  (R)-5-phosphomevalonate + ATP = (R)-5-diphosphomevalonate + ADP [RHEA:16341]
Step 3 of 3: diphosphomevalonate decarboxylase (EC 4.1.1.33). Genes: EPUL_004438 (A0A2S4PWQ3)
  (R)-5-diphosphomevalonate + ATP = isopentenyl diphosphate + ADP + CO2 + phosphate [RHEA:23732]
